Streptomycin biosynthesis - Spiroplasma gladiatoris
KEGG pathway sgq00521
Organism: Spiroplasma gladiatoris (Prokaryotes > Bacteria > Mycoplasmatota > Spiroplasma)
Genes are placed on KEGG's reference pathway by orthology. The organism may not use every step.
Only part of this genome's gene assignments is listed here.
Class: Metabolism > Biosynthesis of other secondary metabolites

Streptomycin is an aminocyclitol-aminoglycoside antibiotic produced by Streptomyces griseus. Streptomycin consists of aminocyclitol (streptidine), 6-deoxyhexose (streptose), and N-methyl-L-glucosamine moieties, which are formed by independent biosynthetic pathways. All of the moieties are derived from D-glucose. The streptidine moiety is synthesized via myo-inositol, which is then oxidized at C-1 and transaminated to give scyllo-inosamine. After phosphorylation, the compound is transamidinated by arginine. The same procedure is repeated at the C-3 position. The streptose moiety is made from D-glucose via a dTDP-glucose pathway. The exact biosynthetic route for the N-methyl-L-glucosamine moiety is unknown, though the biosynthetic gene cluster have been proposed.

## Reactions
* D-Glucose 1-phosphate <=> D-Glucose 6-phosphate (R08639, EC 5.4.2.2). Catalysed by phosphoglucomutase: manB (SGLAD_v1c03300).
